Glucan Metabolism in Erythrobacter vulgaris
Subsystem of EMBL GEMs Erythrobacter vulgaris, a genome-scale metabolic model of Erythrobacter vulgaris. It holds 3 reactions and 1 gene.
The model file names no subsystems; reactions are grouped by the subsystem or pathway that their identifiers have in BiGG, VMH, KEGG or MetaCyc, so a group may be only a fragment of its pathway.

- 249 H2O + Beta-1,3/1,4-glucan (Barley, n=1500, Glc beta1->3,4 Glc) → 250 Beta-1,3/1,4-glucan (Barley, n=6, Glc beta1->3,4 Glc) in the extracellular space. Glucan hydrolysis by beta-1,4- and beta-1,3 glucosidase, encoded by WP_052399831.1.
- 309 H2O + Beta-1,3/1,4-glucan (Barley, n=1500, Glc beta1->3,4 Glc) → 180 Beta-1,3/1,4-glucan (Barley, n=4, Glc beta1->3,4 Glc) + 130 Beta-1,3/1,4-glucan (Barley, n=6, Glc beta1->3,4 Glc) in the extracellular space. Glucan hydrolysis by beta-1,4- and beta-1,3 glucosidase, encoded by WP_052399831.1.
- 374 H2O + Beta-1,3/1,4-glucan (Barley, n=1500, Glc beta1->3,4 Glc) → 375 Beta-1,3/1,4-glucan (Barley, n=4, Glc beta1->3,4 Glc) in the extracellular space. Glucan hydrolysis by beta-1,4- and beta-1,3 glucosidase, encoded by WP_052399831.1.